A KEGG organism pathway
Organism: Mycobacterium saskatchewanense (Prokaryotes > Bacteria > Actinomycetota > Mycobacterium)
Projected from a reference pathway through KEGG orthologs, so not all of it need apply to this organism.

## Reactions
  di-trans,poly-cis-Undecaprenyl diphosphate => di-trans,poly-cis-Undecaprenyl phosphate. di-trans,poly-cis-Undecaprenyl diphosphate + H2O <=> di-trans,poly-cis-Undecaprenyl phosphate + Orthophosphate (R05627, EC 3.6.1.27). Catalysed by undecaprenyl-diphosphatase: bacA_2 (MSAS_07380).
  UDP-N-acetyl-D-glucosamine + di-trans,poly-cis-Undecaprenyl phosphate => N-Acetyl-alpha-D-glucosaminyl-diphospho-ditrans,octacis-undecaprenol. UDP-N-acetyl-D-glucosamine + di-trans,poly-cis-Undecaprenyl phosphate <=> N-Acetyl-alpha-D-glucosaminyl-diphospho-ditrans,octacis-undecaprenol + UMP (R12859, EC 2.7.8.33). Catalysed by UDP-GlcNAc:undecaprenyl-phosphate/decaprenyl-phosphate GlcNAc-1-phosphate transferase: wecA (MSAS_19570).

The pathway described above: Teichoic acid biosynthesis - Mycobacterium saskatchewanense
KEGG pathway msak00552
Class: Metabolism > Glycan biosynthesis and metabolism

Teichoic acids (TAs) are a class of cell surface glycopolymers found in the cell wall of Gram-positive bacteria. They are anionic polymers consisting of glycerol phosphate (GroP) or ribitol phosphate (RboP) repeat units linked by phosphodiester bonds. There are two types of teichoic acids: wall teichoic acid (WTA), which is attached to peptidoglycan by a disaccharide linkage unit, and lipoteichoic acid (LTA), which is attached to the plasma membrane by the Glc-DAG anchor. The repat units of both WTA and LTA may further be modified by glycosyl residues and/or D-alanine esters, generating structural variations.
